Organism: Segatella maculosa OT 289. Proteins placed by automatic annotation (unreviewed entries).

Member: coproporphyrinogen III oxidase (coproporphyrin-forming) (EC 1.3.3.15). Genes: HMPREF9944_01891 (H1HNZ7)
  coproporphyrinogen III + 3 O2 = coproporphyrin III + 3 H2O2 [RHEA:43436]

Pathway: protoheme biosynthesis (porphyrin-containing compound metabolism) in Segatella maculosa OT 289.
